Organism: Capsicum annuum
Source: MapMan bin assignment (PLAZA 5.0)

Precursor polypeptide (1):
CAN.G377.38

MapMan bin: Phytohormone action > signalling peptides > NCRP (non-cysteine-rich-peptide) category > IMA/FEP-peptide activity
Identifier: 11.10.1.11
Parent bin: Phytohormone action > signalling peptides > NCRP (non-cysteine-rich-peptide) category
Child terms with annotated genes: Phytohormone action > signalling peptides > NCRP (non-cysteine-rich-peptide) category > IMA/FEP-peptide activity > IMA/FEP precursor polypeptide (1)
